# Cationic antimicrobial peptide (CAMP) resistance - Prevotella jejuni
KEGG pathway pje01503
Organism: Prevotella jejuni (Prokaryotes > Bacteria > Bacteroidota > Prevotella)
Projected from a reference pathway through KEGG orthologs, so not all of it need apply to this organism.
Class: Human Diseases > Drug resistance: antimicrobial

Interactions and regulation (reference wiring, genes placed by orthology)
- Key: -> activation, -| inhibition, => induced expression, =| repressed expression, --- binding, -+- dissociation, ..> indirect effect, -/- lost interaction, ... state change.
- CRM71_02545 [acrA]/CRM71_03365 [acrA] --- CRM71_02550 [acrB]/CRM71_03370 [acrB]
- the complex of CRM71_02545 [acrA]/CRM71_03365 [acrA] + CRM71_02550 [acrB]/CRM71_03370 [acrB] --- CRM71_04075 [tolC]
- CRM71_03805 [lpxA] -> KDO2-lipid A

Genes
- CRM71_14220: N-acetylmuramoyl-L-alanine amidase [K01448; EC 3.5.1.28]
- CRM71_04545: deoxyribonuclease HsdR [K04771; EC 3.4.21.107]
- CRM71_02545: efflux RND transporter periplasmic adaptor subunit [K03585]
- CRM71_03365: efflux RND transporter periplasmic adaptor subunit [K03585]
- CRM71_02550: AcrB/AcrD/AcrF family protein [K18138]
- CRM71_03370: hydrophobe/amphiphile efflux-1 family RND transporter [K18138]
- CRM71_04075: TolC family protein [K12340]
- CRM71_03805: acyl-ACP--UDP-N-acetylglucosamine O-acyltransferase [K00677; EC 2.3.1.129]
